Organism: Rattus norvegicus

Ligands in cell-cell communication lists:
- Col11a1 (Collagen alpha-1(XI) chain): listed by ConnectomeDB2025; inferred from the human pair; PMID 36233024
- Col11a2: listed by ConnectomeDB2025; inferred from the human pair; PMID 36233024
- Col1a1 (Collagen alpha-1(I) chain): listed by ConnectomeDB2025; inferred from the human pair; PMID 12611880, 9659899, 9659900
- Col1a2 (Collagen alpha-2(I) chain): listed by ConnectomeDB2025; inferred from the human pair; PMID 9659899, 9659900
- Col2a1 (Collagen alpha-1(II) chain): listed by ConnectomeDB2025; inferred from the human pair; PMID 15544808, 17703188, 9659900
- Col3a1 (Collagen alpha-1(III) chain): listed by ConnectomeDB2025; inferred from the human pair; PMID 9659900
- Col4a1: listed by ConnectomeDB2025; inferred from the human pair; PMID 9659900
- Col4a2: listed by ConnectomeDB2025; inferred from the human pair; PMID 9659900
- Col4a3: listed by ConnectomeDB2025; inferred from the human pair; PMID 9659900
- Col4a4: listed by ConnectomeDB2025; inferred from the human pair; PMID 9659900
- Col4a5: listed by ConnectomeDB2025; inferred from the human pair; PMID 9659900
- Col4a6: listed by ConnectomeDB2025; inferred from the human pair; PMID 9659900
- Col5a1 (Collagen alpha-1(V) chain): listed by ConnectomeDB2025; inferred from the human pair; PMID 9659900
- Col5a2: listed by ConnectomeDB2025; inferred from the human pair; PMID 9659900
- Col5a3: listed by ConnectomeDB2025; inferred from the human pair; PMID 9659900

Receptor: Ddr2